Murein Biosynthesis in Bacillus sporothermodurans B4102
Subsystem of EMBL GEMs Bacillus sporothermodurans B4102, a genome-scale metabolic model of Bacillus sporothermodurans B4102. It holds 8 reactions and 5 genes.
The model file names no subsystems; reactions are grouped by the subsystem or pathway that their identifiers have in BiGG, VMH, KEGG or MetaCyc, so a group may be only a fragment of its pathway.

1. Murein polymerizing transglycosylase (MPTG)
   2 Undecaprenyl-diphospho-N-acetylmuramoyl-(N-acetylglucosamine)-L-ala-D-glu-meso-2,6-diaminopimeloyl-D-ala-D-ala [cytosol] → 2 H+ [cytosol] + 2 Undecaprenyl diphosphate [cytosol] + Two linked disacharide pentapeptide murein units (uncrosslinked, middle of chain) [periplasm]
   Genes: B5V89_RS04895 or WP_066235195.1

2. Murein crosslinking transpeptidase 1A:(A2pm->D-ala) (periplasm) (MCTP1App)
   Two linked disacharide pentapeptide murein units (uncrosslinked, middle of chain) → D-Alanine + Two disacharide linked murein units, pentapeptide crosslinked tetrapeptide (A2pm->D-ala) (middle of chain)  (periplasm)
   Genes: WP_066231878.1

3. Murein D,D-carboxypeptidase (murein5px4p) (periplasm) (MDDCP1pp), EC 3.4.16.4
   H2O + Two disacharide linked murein units, pentapeptide crosslinked tetrapeptide (A2pm->D-ala) (middle of chain) → D-Alanine + Two disacharide linked murein units, tetrapeptide corsslinked tetrapeptide (A2pm->D-ala) (middle of chain)  (periplasm)
   Genes: WP_066228780.1 or dacB

4. Murein D,D-carboxypeptidase (murein5p5p) (periplasm) (MDDCP3pp), EC 3.4.16.4
   H2O + Two linked disacharide pentapeptide murein units (uncrosslinked, middle of chain) → D-Alanine + Two linked disacharide pentapeptide and tetrapeptide murein units (uncrosslinked, middle of chain)  (periplasm)
   Genes: WP_066228780.1 or dacB

5. Murein D,D-carboxypeptidase (murein5p4p) (periplasm) (MDDCP4pp), EC 3.4.16.4
   H2O + Two linked disacharide pentapeptide and tetrapeptide murein units (uncrosslinked, middle of chain) → D-Alanine + Two linked disacharide tetrapeptide murein units (uncrosslinked, middle of chain)  (periplasm)
   Genes: WP_066228780.1 or dacB

6. Murein polymerizing transglycosylase 2 (three linked units) (MPTG2)
   Undecaprenyl-diphospho-N-acetylmuramoyl-(N-acetylglucosamine)-L-ala-D-glu-meso-2,6-diaminopimeloyl-D-ala-D-ala [cytosol] + Two linked disacharide pentapeptide murein units (uncrosslinked, middle of chain) [periplasm] → H+ [cytosol] + Undecaprenyl diphosphate [cytosol] + Three linked disacharide pentapeptide murein units (uncrosslinked, middle of chain) [periplasm]

7. Murein crosslinking transpeptidase 1A:(A2pm->D-ala) (periplasm) (MCTP2App)
   Three linked disacharide pentapeptide murein units (uncrosslinked, middle of chain) → 2 D-Alanine + Three disacharide linked murein units (pentapeptide crosslinked tetrapeptide (A2pm->D-ala) tetrapeptide corsslinked tetrapeptide (A2pm->D-ala)) (middle of chain)  (periplasm)
   Genes: WP_066231878.1

8. Murein D,D-carboxypeptidase (murein5px4px4p) (periplasm) (MDDCP2pp), EC 3.4.16.4
   H2O + Three disacharide linked murein units (pentapeptide crosslinked tetrapeptide (A2pm->D-ala) tetrapeptide corsslinked tetrapeptide (A2pm->D-ala)) (middle of chain) → D-Alanine + Three disacharide linked murein units (tetrapeptide crosslinked tetrapeptide (A2pm->D-ala) & tetrapeptide corsslinked tetrapeptide (A2pm->D-ala)) (middle of chain)  (periplasm)
   Genes: WP_066228780.1 or dacB